MapMan bin: Protein modification > glycosylation > N-linked glycosylation > complex N-glycan maturation > class-II glucosidase II heterodimer > subunit beta
Species: Setaria viridis
Database: MapMan bin assignment (PLAZA 5.0)
Identifier: 18.1.1.6.2.2
Parent bin: Protein modification > glycosylation > N-linked glycosylation > complex N-glycan maturation > class-II glucosidase II heterodimer

Genes assigned to this bin (1):
- LOC117857700 (glucosidase 2 subunit beta)
